Pathway: vitamin A deficiency pathway
Species: Ictidomys tridecemlineatus
Database: Rat Genome Database Pathway Ontology annotations
Identifier: PW:0001585
Synonyms: deficiency of vitamin A pathway; hypovitaminosis A pathway
Parent terms: is a avitaminosis pathway
Evidence codes: ISO sequence orthology

Genes annotated directly: ISO from SMPDB (27):
- Aldh1a1 (aldehyde dehydrogenase 1 family member A1)
- Aldh1a2 (aldehyde dehydrogenase 1 family member A2)
- Awat1 (acyl-CoA wax alcohol acyltransferase 1)
- Bco1 (beta-carotene oxygenase 1)
- Cyp26a1 (cytochrome P450 family 26 subfamily A member 1)
- Dgat1 (diacylglycerol O-acyltransferase 1)
- Dhrs3 (dehydrogenase/reductase 3)
- Dhrs4 (dehydrogenase/reductase 4)
- Dhrs9 (dehydrogenase/reductase 9)
- Dnajb11 (DnaJ heat shock protein family (Hsp40) member B11)
- Erp29 (endoplasmic reticulum protein 29)
- Hsp90b1 (heat shock protein 90 beta family member 1)
- Hspa5 (heat shock protein family A (Hsp70) member 5)
- Hyou1 (hypoxia up-regulated 1)
- Lrat (lecithin retinol acyltransferase)
- Pdia2 (protein disulfide isomerase family A member 2)
- Pdia4 (protein disulfide isomerase family A member 4)
- Pdia6 (protein disulfide isomerase family A member 6)
- Pnpla4 (patatin like domain 4, phospholipase and triacylglycerol lipase)
- Ppib (peptidylprolyl isomerase B)
- Rdh11 (retinol dehydrogenase 11)
- Rdh12 (retinol dehydrogenase 12)
- Rdh16 (retinol dehydrogenase 16)
- Rdh8 (retinol dehydrogenase 8)
- Retsat (retinol saturase)
- Rpe65 (retinoid isomerohydrolase RPE65)
- Sdf2l1 (stromal cell derived factor 2 like 1)
